Folate polyglutamylation I

Organism: Populus trichocarpa
Source: Plant Reactome R-PTI-1119617; GO: tetrahydrofolylpolyglutamate biosynthetic process (GO:0046901)

Inferred computationally, by protein orthology, from the curated rice pathway; names of forms and residue numbers follow that pathway's proteins.

Part of: Cofactor biosyntheses

Steps, following the curated links (steps without a link are placed after those that make their inputs):

Step 1: Glycine hydroxymethyltransferase II
Inputs: 5,10-methylene-THF + Gly + H2O
Outputs: L-Ser + THF
Compartment: cytosol
Where:
  5,10-methylene-THF = (6R)-5,10-methylenetetrahydrofolic acid
  Gly = glycine zwitterion
  L-Ser = L-serine zwitterion
  THF = (6S)-5,6,7,8-tetrahydrofolate(2-)
Follows, from another pathway: dihydrofolate reductase (in Tetrahydrofolate biosynthesis I)

Step 2: Formate--tetrahydrofolate ligase
Inputs: THF + ATP + HCOOH
Outputs: ADP + Pi + 10-formyl-THF
Compartment: cytosol
Catalysed by: Homologues of formate--tetrahydrofolate ligase (LOC_OS09G27420.1), formate-tetrahydrofolate ligase activity (EC 6.3.4.3)
Where:
  HCOOH = formate
  10-formyl-THF = 10-formyltetrahydrofolate(2-)
  Homologues of formate--tetrahydrofolate ligase (LOC_OS09G27420.1) = any of LOC7463602, LOC7455752
Follows, from another pathway: Glycine hydroxymethyltransferase (in Glycine biosynthesis I)
Leads to: step 3

Step 3: an N10-formyl-tetrahydrofolate+L-glutamate+ATP->an N10-formyl-tetrahydrofolate+ADP+phosphate
Inputs: an N10-formyl-tetrahydrofolate + L-Glu + ATP
Outputs: an N10-formyl-tetrahydrofolate + ADP + Pi
Compartment: cytosol
Catalysed by: tetrahydrofolate synthase, tetrahydrofolylpolyglutamate synthase activity (EC 6.3.2.17)
Where:
  L-Glu = L-glutamate(1-)
  tetrahydrofolate synthase = any of Homologues of folylpolyglutamate synthetase (LOC_OS10G35940.1), LOC7479309
  Homologues of folylpolyglutamate synthetase (LOC_OS10G35940.1) = any of LOC7487982, LOC7490368

Step 4: folylpolyglutamate synthetase
Inputs: ATP + a tetrahydrofolate polyglutamate + L-Glu
Outputs: ADP + Pi + a tetrahydrofolate polyglutamate
Compartment: cytosol
Catalysed by: tetrahydrofolate synthase, tetrahydrofolylpolyglutamate synthase activity (EC 6.3.2.17)
Follows, from another pathway: Glycine hydroxymethyltransferase (in Glycine biosynthesis I); dihydrofolate reductase (in Tetrahydrofolate biosynthesis I)

Step 5: a 5,10-methylene-tetrahydrofolate+L-glutamate+ATP->a 5,10-methylene-tetrahydrofolate+phosphate+ADP
Inputs: 5,10-methylenetetrahydrofolate(2-) + L-Glu + ATP
Outputs: 5,10-methylenetetrahydrofolate(2-) + Pi + ADP
Compartment: cytosol
Catalysed by: tetrahydrofolate synthase, tetrahydrofolylpolyglutamate synthase activity (EC 6.3.2.17)
Where:
  5,10-methylenetetrahydrofolate(2-) = (6R)-5,10-methylenetetrahydrofolate(2-)
Follows, from another pathway: Glycine hydroxymethyltransferase (in Glycine biosynthesis I)

Participating genes (5): LOC7455752, LOC7463602, LOC7479309, LOC7487982, LOC7490368